TRNA-queuosine biosynthesis in Cellvibrio mixtus

Class: tRNA modification. Proteins placed by automatic annotation (unreviewed entries).

Member: preQ1 synthase (EC 1.7.1.13). Genes: queF (CBP51_15455, A0A266Q421)
  7-aminomethyl-7-carbaguanine + 2 NADP(+) = 7-cyano-7-carbaguanine + 2 NADPH + 3 H(+) [RHEA:13409]
Member: tRNA-guanosine(34) preQ1 transglycosylase (EC 2.4.2.29). Genes: tgt (CBP51_16500, A0A266Q4I9)
  7-aminomethyl-7-carbaguanine + guanosine(34) in tRNA = 7-aminomethyl-7-carbaguanosine(34) in tRNA + guanine [RHEA:24104]
Member: S-adenosylmethionine:tRNA ribosyltransferase-isomerase (EC 2.4.99.17). Genes: queA (CBP51_16495, A0A266Q4G0)
  7-aminomethyl-7-carbaguanosine(34) in tRNA + S-adenosyl-L-methionine = epoxyqueuosine(34) in tRNA + adenine + L-methionine + 2 H(+) [RHEA:32155]
Member: epoxyqueuosine reductase (EC 1.17.99.6). Genes: queG (CBP51_08100, A0A266QAV4)
  epoxyqueuosine(34) in tRNA + AH2 = queuosine(34) in tRNA + A + H2O [RHEA:32159]
